L-proline degradation into L-glutamate in Inquilinus limosus

Class: Amino-acid degradation. Proteins placed by automatic annotation (unreviewed entries).

Sub-pathway: L-glutamate from L-proline
Step 2 of 2: L-glutamate gamma-semialdehyde dehydrogenase (EC 1.2.1.88); proline dehydrogenase (EC 1.5.5.2). Genes: putA (BWR60_06630, A0A211ZRK2)
  L-glutamate 5-semialdehyde + NAD(+) + H2O = L-glutamate + NADH + 2 H(+) [RHEA:30235]
  L-proline + a quinone = (S)-1-pyrroline-5-carboxylate + a quinol + H(+) [RHEA:23784]
